L-glutamate degradation via mesaconate pathway in Desulfosporosinus lacus DSM 15449

Class: Amino-acid degradation. Proteins placed by automatic annotation (unreviewed entries).

Sub-pathway: acetate and pyruvate from L-glutamate
Step 1 of 4: methylaspartate mutase (EC 5.4.99.1). Genes: glmS (SAMN02746098_00740, A0A1M5S3L3), glmE (SAMN02746098_00742, A0A1M5S448)
  (2S,3S)-3-methyl-L-aspartate = L-glutamate [RHEA:12857]
Step 2 of 4: methylaspartate ammonia-lyase (EC 4.3.1.2). Genes: SAMN02746098_00743 (A0A1M5S3U1)
  (2S,3S)-3-methyl-L-aspartate = mesaconate + NH4(+) [RHEA:12829]
